Organism: Caldanaerovirga acetigignens. Proteins placed by automatic annotation (unreviewed entries).

Sub-pathway: D-alanine from L-alanine
Step 1 of 1: alanine racemase (EC 5.1.1.1). Genes: SAMN05660826_00733 (A0A1M7HPR4)
  L-alanine = D-alanine [RHEA:20249]

Pathway: D-alanine biosynthesis (amino-acid biosynthesis) in Caldanaerovirga acetigignens.
